AMP biosynthesis via de novo pathway in Nocardioides oleivorans

Class: Purine metabolism. Proteins placed by automatic annotation (unreviewed entries).

Sub-pathway: AMP from IMP
Step 1 of 2: adenylosuccinate synthase (EC 6.3.4.4). Genes: purA (EUA93_09220, A0A4Q2RZ81)
  IMP + L-aspartate + GTP = N(6)-(1,2-dicarboxyethyl)-AMP + GDP + phosphate + 2 H(+) [RHEA:15753]
Step 2 of 2: adenylosuccinate lyase (EC 4.3.2.2). Genes: EUA93_09245 (A0A4V1RL46)
  (2S)-2-[5-amino-1-(5-phospho-beta-D-ribosyl)imidazole-4-carboxamido]succinate = 5-amino-1-(5-phospho-beta-D-ribosyl)imidazole-4-carboxamide + fumarate [RHEA:23920]
  N(6)-(1,2-dicarboxyethyl)-AMP = fumarate + AMP [RHEA:16853]
